L-threonine degradation via oxydo-reductase pathway in Hymenobacter coccineus

Class: Amino-acid degradation. Proteins placed by automatic annotation (unreviewed entries).

Sub-pathway: glycine from L-threonine
Step 2 of 2: glycine C-acetyltransferase (EC 2.3.1.29). Genes: kbl (BEN49_23075, A0A1G1THK1)
  glycine + acetyl-CoA = (2S)-2-amino-3-oxobutanoate + CoA [RHEA:20736]
